Lipoic acid metabolism - Halalkalibacter krulwichiae
KEGG pathway bkw00785
Organism: Halalkalibacter krulwichiae (Prokaryotes > Bacteria > Bacilli > Halalkalibacter)
Projected from a reference pathway through KEGG orthologs, so not all of it need apply to this organism.
Class: Metabolism > Metabolism of cofactors and vitamins

Pyruvate oxidation, pyruvate => acetyl-CoA (module M00307, complete in this genome)
Step 1: Pyruvate + Thiamin diphosphate => 2-(alpha-Hydroxyethyl)thiamine diphosphate. Pyruvate + Thiamin diphosphate <=> 2-(alpha-Hydroxyethyl)thiamine diphosphate + CO2 (R00014, EC 1.2.4.1). Catalysed by pyruvate dehydrogenase E1 component subunit alpha: pdhA (BkAM31D_15665); pyruvate dehydrogenase E1 component subunit beta: pdhB (BkAM31D_15660).
Step 2: 2-(alpha-Hydroxyethyl)thiamine diphosphate + Enzyme N6-(lipoyl)lysine <=> [Dihydrolipoyllysine-residue acetyltransferase] S-acetyldihydrolipoyllysine + Thiamin diphosphate (R03270, EC 1.2.4.1). Catalysed by pyruvate dehydrogenase E1 component subunit alpha: pdhA; pyruvate dehydrogenase E1 component subunit beta: pdhB.
Step 3: [Dihydrolipoyllysine-residue acetyltransferase] S-acetyldihydrolipoyllysine => Acetyl-CoA + Enzyme N6-(dihydrolipoyl)lysine. Acetyl-CoA + Enzyme N6-(dihydrolipoyl)lysine <=> CoA + [Dihydrolipoyllysine-residue acetyltransferase] S-acetyldihydrolipoyllysine (R02569, EC 2.3.1.12). Catalysed by pyruvate dehydrogenase E2 component (dihydrolipoyllysine-residue acetyltransferase): pdhC_1 (BkAM31D_07545), pdhC_2 (BkAM31D_15655).
Alternative to steps 1-3: Pyruvate => Acetyl-CoA. Pyruvate + CoA + NAD+ <=> Acetyl-CoA + CO2 + NADH + H+ (R00209, EC 1.2.1.104). Catalysed by pyruvate dehydrogenase E1 component subunit alpha: pdhA; pyruvate dehydrogenase E1 component subunit beta: pdhB; dihydrolipoyl dehydrogenase: lpd (BkAM31D_07550), pdhD_1 (BkAM31D_15650), pdhD_2 (BkAM31D_16795); pyruvate dehydrogenase E2 component (dihydrolipoyllysine-residue acetyltransferase): pdhC_1, pdhC_2.
Step 4: Enzyme N6-(dihydrolipoyl)lysine <=> Enzyme N6-(lipoyl)lysine. Enzyme N6-(dihydrolipoyl)lysine + NAD+ <=> Enzyme N6-(lipoyl)lysine + NADH + H+ (R07618, EC 1.8.1.4). Catalysed by dihydrolipoyl dehydrogenase: lpd, pdhD_1, pdhD_2.

Glycine cleavage system (module M00621, complete in this genome)
Step 1: Glycine + Lipoylprotein <=> [Protein]-S8-aminomethyldihydrolipoyllysine + CO2 (R03425, EC 1.4.4.2). Catalysed by glycine cleavage system P protein (glycine dehydrogenase) subunit 1: gcvPA (BkAM31D_17025); glycine cleavage system P protein (glycine dehydrogenase) subunit 2: gcvPB (BkAM31D_17020).
Step 2: [Protein]-S8-aminomethyldihydrolipoyllysine + Tetrahydrofolate <=> Dihydrolipoylprotein + 5,10-Methylenetetrahydrofolate + Ammonia (R04125, EC 2.1.2.10). Catalysed by glycine cleavage system T protein (aminomethyltransferase): gcvT (BkAM31D_17030).
Step 3: Dihydrolipoylprotein <=> Lipoylprotein. Dihydrolipoylprotein + NAD+ <=> Lipoylprotein + NADH + H+ (R03815, EC 1.8.1.4). Catalysed by dihydrolipoyl dehydrogenase: lpd, pdhD_1, pdhD_2.
Step 4: From the substrate of step 2: Glycine + Tetrahydrofolate => Ammonia + 5,10-Methylenetetrahydrofolate. Glycine + Tetrahydrofolate + NAD+ <=> 5,10-Methylenetetrahydrofolate + Ammonia + CO2 + NADH + H+ (R01221, EC 1.4.1.27). Catalysed by glycine cleavage system P protein (glycine dehydrogenase) subunit 1: gcvPA; glycine cleavage system P protein (glycine dehydrogenase) subunit 2: gcvPB; dihydrolipoyl dehydrogenase: lpd, pdhD_1, pdhD_2; glycine cleavage system T protein (aminomethyltransferase): gcvT; glycine cleavage system H protein: gcvH (BkAM31D_20215).

Lipoic acid biosynthesis, plants and bacteria, octanoyl-ACP => dihydrolipoyl-E2/H (module M00881, partly present)
Step 1: Octanoyl-[acp] => [Lipoyl-carrier protein E2]-N6-octanoyl-L-lysine. Reaction R12427. No gene is listed for this step.
Step 2: [Lipoyl-carrier protein E2]-N6-octanoyl-L-lysine => Enzyme N6-(dihydrolipoyl)lysine. [Lipoyl-carrier protein E2]-N6-octanoyl-L-lysine + [Fe-S] cluster scaffold protein carrying a [4Fe-4S]2+ cluster + 2 S-Adenosyl-L-methionine + 2 Reduced [2Fe-2S] ferredoxin + 8 H+ <=> Enzyme N6-(dihydrolipoyl)lysine + [Fe-S] cluster scaffold protein + 2 Hydrogen sulfide + 4 Fe2+ + 2 L-Methionine + 2 5'-Deoxyadenosine + 2 Oxidized [2Fe-2S] ferredoxin (R12423, EC 2.8.1.8). Catalysed by lipoyl synthase: lipA (BkAM31D_19965).
Step 3: From the substrate of step 1: Octanoyl-[acp] => [Glycine cleavage system H]-N6-octanoyl-L-lysine. Reaction R12428. No gene is listed for this step.
Step 4: [Glycine cleavage system H]-N6-octanoyl-L-lysine => Dihydrolipoylprotein. [Glycine cleavage system H]-N6-octanoyl-L-lysine + [Fe-S] cluster scaffold protein carrying a [4Fe-4S]2+ cluster + 2 S-Adenosyl-L-methionine + 2 Reduced [2Fe-2S] ferredoxin + 8 H+ <=> Dihydrolipoylprotein + [Fe-S] cluster scaffold protein + 2 Hydrogen sulfide + 4 Fe2+ + 2 L-Methionine + 2 5'-Deoxyadenosine + 2 Oxidized [2Fe-2S] ferredoxin (R12424, EC 2.8.1.8). Catalysed by lipoyl synthase: lipA.

Further reactions
Dihydrolipoylprotein => Enzyme N6-(dihydrolipoyl)lysine. Dihydrolipoylprotein + Lipoyl-carrier protein E2 <=> Glycine cleavage system H + Enzyme N6-(dihydrolipoyl)lysine (R12432, EC 2.3.1.204). Catalysed by lipoyl-[GcvH]:protein N-lipoyltransferase: lipL (BkAM31D_24735).
Links Enzyme N6-(dihydrolipoyl)lysine + 2-Methylpropanoyl-CoA and [Dihydrolipoyllysine-residue (2-methylpropanoyl)transferase] S-(2-methylpropanoyl)dihydrolipoyllysine. 2-Methylpropanoyl-CoA + Enzyme N6-(dihydrolipoyl)lysine <=> CoA + [Dihydrolipoyllysine-residue (2-methylpropanoyl)transferase] S-(2-methylpropanoyl)dihydrolipoyllysine (R02662, EC 2.3.1.168). Catalysed by 2-oxoisovalerate dehydrogenase E2 component (dihydrolipoyl transacylase): pdhC_3 (BkAM31D_16780).
Links Enzyme N6-(dihydrolipoyl)lysine + (S)-2-Methylbutanoyl-CoA and [Dihydrolipoyllysine-residue (2-methylpropanoyl)transferase] S-(2-methylbutanoyl)dihydrolipoyllysine. (S)-2-Methylbutanoyl-CoA + Enzyme N6-(dihydrolipoyl)lysine <=> CoA + [Dihydrolipoyllysine-residue (2-methylpropanoyl)transferase] S-(2-methylbutanoyl)dihydrolipoyllysine (R03174, EC 2.3.1.168). Catalysed by 2-oxoisovalerate dehydrogenase E2 component (dihydrolipoyl transacylase): pdhC_3.
Links Enzyme N6-(dihydrolipoyl)lysine + 3-Methylbutanoyl-CoA and [Dihydrolipoyllysine-residue (2-methylpropanoyl)transferase] S-(3-methylbutanoyl)dihydrolipoyllysine. 3-Methylbutanoyl-CoA + Enzyme N6-(dihydrolipoyl)lysine <=> CoA + [Dihydrolipoyllysine-residue (2-methylpropanoyl)transferase] S-(3-methylbutanoyl)dihydrolipoyllysine (R04097, EC 2.3.1.168). Catalysed by 2-oxoisovalerate dehydrogenase E2 component (dihydrolipoyl transacylase): pdhC_3.
2-Oxoglutarate + Thiamin diphosphate => 3-Carboxy-1-hydroxypropyl-ThPP. 2-Oxoglutarate + Thiamin diphosphate <=> 3-Carboxy-1-hydroxypropyl-ThPP + CO2 (R00621, EC 1.2.4.2). Catalysed by 2-oxoglutarate dehydrogenase E1 component: odhA (BkAM31D_13340).
3-Carboxy-1-hydroxypropyl-ThPP + Enzyme N6-(lipoyl)lysine <=> [Dihydrolipoyllysine-residue succinyltransferase] S-succinyldihydrolipoyllysine + Thiamin diphosphate (R03316, EC 1.2.4.2). Catalysed by 2-oxoglutarate dehydrogenase E1 component: odhA.
Links Thiamin diphosphate + 3-Methyl-2-oxobutanoic acid and 2-Methyl-1-hydroxypropyl-ThPP. 3-Methyl-2-oxobutanoic acid + Thiamin diphosphate <=> 2-Methyl-1-hydroxypropyl-ThPP + CO2 (R07599, EC 1.2.4.4). Catalysed by 2-oxoisovalerate dehydrogenase E1 component subunit alpha: bfmBAA (BkAM31D_16790); 2-oxoisovalerate dehydrogenase E1 component subunit beta: bfmBAB_2 (BkAM31D_16785).
Links 2-Methyl-1-hydroxypropyl-ThPP + Enzyme N6-(lipoyl)lysine and Thiamin diphosphate + [Dihydrolipoyllysine-residue (2-methylpropanoyl)transferase] S-(2-methylpropanoyl)dihydrolipoyllysine. 2-Methyl-1-hydroxypropyl-ThPP + Enzyme N6-(lipoyl)lysine <=> [Dihydrolipoyllysine-residue (2-methylpropanoyl)transferase] S-(2-methylpropanoyl)dihydrolipoyllysine + Thiamin diphosphate (R07600, EC 1.2.4.4). Catalysed by 2-oxoisovalerate dehydrogenase E1 component subunit alpha: bfmBAA; 2-oxoisovalerate dehydrogenase E1 component subunit beta: bfmBAB_2.
Links Thiamin diphosphate + 4-Methyl-2-oxopentanoate and 3-Methyl-1-hydroxybutyl-ThPP. 4-Methyl-2-oxopentanoate + Thiamin diphosphate <=> 3-Methyl-1-hydroxybutyl-ThPP + CO2 (R07601, EC 1.2.4.4). Catalysed by 2-oxoisovalerate dehydrogenase E1 component subunit alpha: bfmBAA; 2-oxoisovalerate dehydrogenase E1 component subunit beta: bfmBAB_2.
Links 3-Methyl-1-hydroxybutyl-ThPP + Enzyme N6-(lipoyl)lysine and Thiamin diphosphate + [Dihydrolipoyllysine-residue (2-methylpropanoyl)transferase] S-(3-methylbutanoyl)dihydrolipoyllysine. 3-Methyl-1-hydroxybutyl-ThPP + Enzyme N6-(lipoyl)lysine <=> [Dihydrolipoyllysine-residue (2-methylpropanoyl)transferase] S-(3-methylbutanoyl)dihydrolipoyllysine + Thiamin diphosphate (R07602, EC 1.2.4.4). Catalysed by 2-oxoisovalerate dehydrogenase E1 component subunit alpha: bfmBAA; 2-oxoisovalerate dehydrogenase E1 component subunit beta: bfmBAB_2.
Links Thiamin diphosphate + (S)-3-Methyl-2-oxopentanoic acid and 2-Methyl-1-hydroxybutyl-ThPP. (S)-3-Methyl-2-oxopentanoic acid + Thiamin diphosphate <=> 2-Methyl-1-hydroxybutyl-ThPP + CO2 (R07603, EC 1.2.4.4). Catalysed by 2-oxoisovalerate dehydrogenase E1 component subunit alpha: bfmBAA; 2-oxoisovalerate dehydrogenase E1 component subunit beta: bfmBAB_2.
Links 2-Methyl-1-hydroxybutyl-ThPP + Enzyme N6-(lipoyl)lysine and Thiamin diphosphate + [Dihydrolipoyllysine-residue (2-methylpropanoyl)transferase] S-(2-methylbutanoyl)dihydrolipoyllysine. 2-Methyl-1-hydroxybutyl-ThPP + Enzyme N6-(lipoyl)lysine <=> [Dihydrolipoyllysine-residue (2-methylpropanoyl)transferase] S-(2-methylbutanoyl)dihydrolipoyllysine + Thiamin diphosphate (R07604, EC 1.2.4.4). Catalysed by 2-oxoisovalerate dehydrogenase E1 component subunit alpha: bfmBAA; 2-oxoisovalerate dehydrogenase E1 component subunit beta: bfmBAB_2.
[Dihydrolipoyllysine-residue succinyltransferase] S-glutaryldihydrolipoyllysine => Enzyme N6-(dihydrolipoyl)lysine + Glutaryl-CoA. Glutaryl-CoA + Enzyme N6-(dihydrolipoyl)lysine <=> CoA + [Dihydrolipoyllysine-residue succinyltransferase] S-glutaryldihydrolipoyllysine (R02571, EC 2.3.1.61). Catalysed by 2-oxoglutarate dehydrogenase E2 component (dihydrolipoamide succinyltransferase): odhB (BkAM31D_13335).
[Dihydrolipoyllysine-residue succinyltransferase] S-succinyldihydrolipoyllysine => Succinyl-CoA + Enzyme N6-(dihydrolipoyl)lysine. Succinyl-CoA + Enzyme N6-(dihydrolipoyl)lysine <=> CoA + [Dihydrolipoyllysine-residue succinyltransferase] S-succinyldihydrolipoyllysine (R02570, EC 2.3.1.61). Catalysed by 2-oxoglutarate dehydrogenase E2 component (dihydrolipoamide succinyltransferase): odhB.

Compounds on the reference map, across all species
CO2; Ammonia; Pyruvate; Acetyl-CoA; 2-Oxoglutarate; Glycine; Thiamin diphosphate; Succinyl-CoA; Tetrahydrofolate; 3-Methyl-2-oxobutanoic acid; 5,10-Methylenetetrahydrofolate; 4-Methyl-2-oxopentanoate; 2-Oxoadipate; Glutaryl-CoA; 2-Methylpropanoyl-CoA; (S)-3-Methyl-2-oxopentanoic acid; [Protein]-S8-aminomethyldihydrolipoyllysine; Octanoyl-CoA; Lipoylprotein; Dihydrolipoate; 3-Methylbutanoyl-CoA; Dihydrolipoylprotein; 2-(alpha-Hydroxyethyl)thiamine diphosphate; 3-Carboxy-1-hydroxypropyl-ThPP; Octanoyl-[acp]; [Dihydrolipoyllysine-residue succinyltransferase] S-glutaryldihydrolipoyllysine; Octanoic acid; Enzyme N6-(lipoyl)lysine; Enzyme N6-(dihydrolipoyl)lysine; 3-Methyl-1-hydroxybutyl-ThPP; [Dihydrolipoyllysine-residue (2-methylpropanoyl)transferase] S-(3-methylbutanoyl)dihydrolipoyllysine; 2-Methyl-1-hydroxypropyl-ThPP; [Dihydrolipoyllysine-residue (2-methylpropanoyl)transferase] S-(2-methylpropanoyl)dihydrolipoyllysine; 2-Methyl-1-hydroxybutyl-ThPP; [Dihydrolipoyllysine-residue (2-methylpropanoyl)transferase] S-(2-methylbutanoyl)dihydrolipoyllysine; (S)-2-Methylbutanoyl-CoA; Lipoyl-AMP; (R)-Lipoate; [Dihydrolipoyllysine-residue succinyltransferase] S-succinyldihydrolipoyllysine; [Dihydrolipoyllysine-residue acetyltransferase] S-acetyldihydrolipoyllysine; [Glycine cleavage system H]-N6-octanoyl-L-lysine; [Lipoyl-carrier protein E2]-N6-octanoyl-L-lysine; Dihydrolipoyl-AMP; 4-Carboxy-1-hydroxybutyryl-ThPP

Modules complete in this genome
Glycine cleavage system (M00621)
Pyruvate oxidation, pyruvate => acetyl-CoA (M00307)

Related pathways
Citrate cycle (TCA cycle); Fatty acid biosynthesis; Glycine, serine and threonine metabolism; Valine, leucine and isoleucine degradation; Lysine degradation; Pyruvate metabolism
